N(7)-methylguanine-tRNA biosynthesis in Streptomyces armeniacus

Class: tRNA modification. Proteins placed by automatic annotation (unreviewed entries).

Member: tRNA (guanine(46)-N(7))-methyltransferase (EC 2.1.1.33). Genes: trmB (DVA86_23090, A0A345Y109)
  guanosine(46) in tRNA + S-adenosyl-L-methionine = N(7)-methylguanosine(46) in tRNA + S-adenosyl-L-homocysteine [RHEA:42708]
